Pathway: Glutathione metabolism - Desulfobulbus oligotrophicus
KEGG pathway dog00480
Organism: Desulfobulbus oligotrophicus (Prokaryotes > Bacteria > Thermodesulfobacteriota > Desulfobulbus)
Genes are placed on KEGG's reference pathway by orthology. The organism may not use every step.
Class: Metabolism > Metabolism of other amino acids

## Reactions
* 5-Oxoproline => L-Glutamate. ATP + 5-Oxoproline + 2 H2O <=> ADP + Orthophosphate + L-Glutamate (R00251, EC 3.5.2.9). Catalysed by 5-oxoprolinase (ATP-hydrolysing) subunit A: HP555_08135; 5-oxoprolinase (ATP-hydrolysing) subunit C: HP555_08145.
* Cys-Gly => Glycine + L-Cysteine. Cys-Gly + H2O <=> L-Cysteine + Glycine (R00899, EC 3.4.11.1, 3.4.11.2). Catalysed by leucyl aminopeptidase: HP555_12565; aminopeptidase N: pepN (HP555_11325).
* R-S-Cysteinylglycine => S-Substituted L-cysteine + Glycine. R-S-Cysteinylglycine + H2O <=> S-Substituted L-cysteine + Glycine (R04951, EC 3.4.11.1, 3.4.11.2). Catalysed by leucyl aminopeptidase: HP555_12565; aminopeptidase N: pepN.
* NADP+ => NADPH. Isocitrate + NADP+ <=> 2-Oxoglutarate + CO2 + NADPH + H+ (R00267, EC 1.1.1.42). Catalysed by isocitrate dehydrogenase: icd (HP555_04505).
* NADP+ => NADPH. 6-Phospho-D-gluconate + NADP+ <=> D-Ribulose 5-phosphate + CO2 + NADPH + H+ (R01528, EC 1.1.1.44). Catalysed by 6-phosphogluconate dehydrogenase: gnd (HP555_00940).
* NADP+ => NADPH. beta-D-Glucose 6-phosphate + NADP+ <=> D-Glucono-1,5-lactone 6-phosphate + NADPH + H+ (R02736, EC 1.1.1.363, 1.1.1.49). Catalysed by glucose-6-phosphate 1-dehydrogenase: zwf (HP555_00945).
* Putrescine => Spermidine. S-Adenosylmethioninamine + Putrescine <=> 5'-Methylthioadenosine + Spermidine (R01920, EC 2.5.1.16). Catalysed by spermidine synthase: HP555_03935.
* Cadaverine => Aminopropylcadaverine. S-Adenosylmethioninamine + Cadaverine <=> 5'-Methylthioadenosine + Aminopropylcadaverine (R08359, EC 2.5.1.16). Catalysed by spermidine synthase: HP555_03935.
